EMBL GEMs Dokdonella koreensis DS 123: Cysteine Metabolism
Organism: Dokdonella koreensis DS 123
12 reactions and 16 genes.
The model file names no subsystems; reactions are grouped by the subsystem or pathway that their identifiers have in BiGG, VMH, KEGG or MetaCyc, so a group may be only a fragment of its pathway.

reaction | equation | compartment | EC | gene rule | PMID
AMPTASECG: Alanyl aminopeptidase (cys-gly) | Cys-Gly + H2O -> L-Cysteine + Glycine | cytosol | 3.4.13.18 | WP_067649003.1 or WP_067649758.1 or WP_067650292.1 or WP_067652175.1 | -
AHSERL4: Cysteine synthase  Thiosulfate | O-Acetyl-L-serine + Reduced thioredoxin + Thiosulfate <-> Acetate + L-Cysteine + H+ + Sulfite + Oxidized thioredoxin | cytosol | 2.5.1.47, 2.5.1.49, 4.2.99.8 | WP_067646183.1 | -
SULR: Sulfite reductase  NADPH2 | 5 H+ + 3 NADPH + Sulfite -> 3 H2O + Hydrogen sulfide + 3 NADP+ | cytosol | 1.8.1.2 | WP_067645905.1 and WP_067651588.1 | -
CYSS: Cysteine synthase | O-Acetyl-L-serine + Hydrogen sulfide -> Acetate + L-Cysteine + H+ | cytosol | 2.5.1.65 | WP_067646183.1 or WP_083965437.1 | -
CYSS_2: Cysteine synthase | O-Acetyl-L-serine + Hydrogen sulfide -> Acetate + L-Cysteine | cytosol | 2.5.1.47, 2.5.1.65 | WP_067646183.1 | -
SADT2: Sulfate adenyltransferase | ATP + GTP + H2O + Sulfate -> Adenosine 5'-phosphosulfate + GDP + Phosphate + Diphosphate | cytosol | 2.7.7.4 | WP_067648358.1 | -
ADSK: Adenylyl-sulfate kinase | Adenosine 5'-phosphosulfate + ATP -> ADP + H+ + 3'-Phosphoadenylyl sulfate | cytosol | 2.7.1.25 | - | -
PAPSR: Phosphoadenylyl-sulfate reductase (thioredoxin) | 3'-Phosphoadenylyl sulfate + Reduced thioredoxin -> 2 H+ + Adenosine 3',5'-bisphosphate + Sulfite + Oxidized thioredoxin | cytosol | 1.8.4.8 | WP_067643848.1 or WP_083965439.1 or (WP_067643848.1 and WP_083965439.1) or (WP_083965439.1 and WP_083965490.1) | -
BPNT: 3',5'-bisphosphate nucleotidase | H2O + Adenosine 3',5'-bisphosphate -> AMP + Phosphate | cytosol | 3.1.3.7 | WP_067648702.1 | -
PAPSR2: Phosphoadenylyl-sulfate reductase (glutaredoxin) | Glutaredoxin (reduced) + 3'-Phosphoadenylyl sulfate -> Glutaredoxin (oxidized) + 2 H+ + Adenosine 3',5'-bisphosphate + Sulfite | cytosol | 1.8.4.8 | WP_067649283.1 or WP_067651912.1 or WP_083965439.1 or (WP_067649283.1 and WP_083965439.1) or (WP_067651912.1 and WP_083965439.1) | -
SERAT: Serine O-acetyltransferase | Acetyl-CoA + L-Serine <-> O-Acetyl-L-serine + CoA | cytosol | 2.3.1.30 | WP_067646686.1 | -
SLCYSS: O-acetyl-L-serine sulfhydrylase | O-Acetyl-L-serine + Thiosulfate -> Acetate + S-Sulfo-L-cysteine | cytosol | 2.5.1.47 | WP_067646183.1 | -